UDP-N-acetyl-alpha-D-glucosamine biosynthesis in Cairina moschata

Class: Nucleotide-sugar biosynthesis. Proteins placed by automatic annotation (unreviewed entries).

Sub-pathway: N-acetyl-alpha-D-glucosamine 1-phosphate from alpha-D-glucosamine 6-phosphate (route I)
Step 1 of 2: glucosamine-phosphate N-acetyltransferase (EC 2.3.1.4). Genes: ENSCMMG00000013336.1 (A0A8C3GMW6)
  D-glucosamine 6-phosphate + acetyl-CoA = N-acetyl-D-glucosamine 6-phosphate + CoA + H(+) [RHEA:10292]
Step 2 of 2: phosphoacetylglucosamine mutase (EC 5.4.2.3). Genes: ENSCMMG00000009404.1 (A0A8C3C1X2)
  N-acetyl-alpha-D-glucosamine 1-phosphate = N-acetyl-D-glucosamine 6-phosphate [RHEA:23804]

Sub-pathway: alpha-D-glucosamine 6-phosphate from D-fructose 6-phosphate
Step 1 of 1: glutamine--fructose-6-phosphate transaminase (isomerizing) (EC 2.6.1.16). Genes: ENSCMMG00000013066.1 (A0A8C3CG34), ENSCMMG00000004136.1 (A0A8C3GG24)
  D-fructose 6-phosphate + L-glutamine = D-glucosamine 6-phosphate + L-glutamate [RHEA:13237]
